Malonyl-CoA biosynthesis in Pradoshia eiseniae

Class: Lipid metabolism. Proteins placed by automatic annotation (unreviewed entries).

Sub-pathway: malonyl-CoA from acetyl-CoA
Step 1 of 1: biotin carboxylase (EC 6.3.4.14). Genes: accC (CYL18_01280, A0A2S7N3H3)
  N(6)-biotinyl-L-lysyl-[protein] + hydrogencarbonate + ATP = N(6)-carboxybiotinyl-L-lysyl-[protein] + ADP + phosphate + H(+) [RHEA:13501]
Step 1 of 1: acetyl-CoA carboxytransferase (EC 2.1.3.15). Genes: accA (CYL18_13400, A0A2S7MXX2), accD (CYL18_13395, A0A2S7MY04)
  N(6)-carboxybiotinyl-L-lysyl-[protein] + acetyl-CoA = N(6)-biotinyl-L-lysyl-[protein] + malonyl-CoA [RHEA:54728]
